CTP biosynthesis via de novo pathway in Chromatocurvus halotolerans

Class: Pyrimidine metabolism. Proteins placed by automatic annotation (unreviewed entries).

Sub-pathway: UDP from UMP (UMPK route)
Step 1 of 1: UMP kinase (EC 2.7.4.22). Genes: pyrH (EV688_106114, A0A4R2KQD1)
  UMP + ATP = UDP + ADP [RHEA:24400]

Sub-pathway: CTP from UDP
Step 2 of 2: CTP synthase (glutamine hydrolyzing) (EC 6.3.4.2). Genes: pyrG (EV688_10263, A0A4R2L1J1)
  UTP + L-glutamine + ATP + H2O = CTP + L-glutamate + ADP + phosphate + 2 H(+) [RHEA:26426]
  L-glutamine + H2O = L-glutamate + NH4(+) [RHEA:15889]
  UTP + NH4(+) + ATP = CTP + ADP + phosphate + 2 H(+) [RHEA:16597]
